Organism: Bordetella genomosp. 11. Proteins placed by automatic annotation (unreviewed entries).

Sub-pathway: L-serine from 3-phospho-D-glycerate
Step 1 of 3: phosphoglycerate dehydrogenase (EC 1.1.1.95); 2-oxoglutarate reductase (EC 1.1.1.399). Genes: CAL28_26175 (A0A261ULU9)
  (2R)-3-phosphoglycerate + NAD(+) = 3-phosphooxypyruvate + NADH + H(+) [RHEA:12641]
  (R)-2-hydroxyglutarate + NAD(+) = 2-oxoglutarate + NADH + H(+) [RHEA:49612]
Step 2 of 3: phosphoserine transaminase (EC 2.6.1.52). Genes: serC (CAL28_19815, A0A261UKT6)
  O-phospho-L-serine + 2-oxoglutarate = 3-phosphooxypyruvate + L-glutamate [RHEA:14329]
  4-(phosphooxy)-L-threonine + 2-oxoglutarate = (R)-3-hydroxy-2-oxo-4-phosphooxybutanoate + L-glutamate [RHEA:16573]
Step 3 of 3: phosphoserine phosphatase (EC 3.1.3.3). Genes: CAL28_20850 (A0A261UNP8), CAL28_04390 (A0A261UZG1)
  O-phospho-D-serine + H2O = D-serine + phosphate [RHEA:24873]
  O-phospho-L-serine + H2O = L-serine + phosphate [RHEA:21208]

Pathway: L-serine biosynthesis (amino-acid biosynthesis) in Bordetella genomosp. 11.
